Guanine degradation in Paraburkholderia lacunae

Class: Purine metabolism. Proteins placed by automatic annotation (unreviewed entries).

Sub-pathway: xanthine from guanine
Step 1 of 1: guanine deaminase (EC 3.5.4.3). Genes: guaD (DLM46_00320, A0A370NFL2)
  guanine + H2O + H(+) = xanthine + NH4(+) [RHEA:14665]
